Pathway: Taurine and hypotaurine metabolism - Snodgrassella alvi
KEGG pathway salv00430
Organism: Snodgrassella alvi (Prokaryotes > Bacteria > Betaproteobacteria > Snodgrassella)
Genes are placed on KEGG's reference pathway by orthology. The organism may not use every step.
Only part of this genome's gene assignments is listed here.
Class: Metabolism > Metabolism of other amino acids

Phosphate acetyltransferase-acetate kinase pathway, acetyl-CoA => acetate (module M00579, complete in this genome)
1. Acetyl-CoA <=> Acetyl phosphate. Acetyl-CoA + Orthophosphate <=> CoA + Acetyl phosphate (R00230, EC 2.3.1.8). Catalysed by phosphate acetyltransferase: SALWKB2_2052.
2. Acetyl phosphate <=> Acetate. ATP + Acetate <=> ADP + Acetyl phosphate (R00315, EC 2.7.2.1). Catalysed by acetate kinase: SALWKB2_1342.

Modules complete in this genome
  Phosphate acetyltransferase-acetate kinase pathway, acetyl-CoA => acetate (M00579)
